MapMan bin: Chromatin organisation > DNA methylation > RNA-independent DNA methylation > ASI1-AIPP1-EDM2 chromatin silencing regulator complex
Species: Arabidopsis thaliana
Database: MapMan bin assignment (MapMan store resource 532)
Identifier: 12.5.2.5
Parent bin: Chromatin organisation > DNA methylation > RNA-independent DNA methylation
Child terms with annotated genes: Chromatin organisation > DNA methylation > RNA-independent DNA methylation > ASI1-AIPP1-EDM2 chromatin silencing regulator complex > component ASI1/IBM2 (1); Chromatin organisation > DNA methylation > RNA-independent DNA methylation > ASI1-AIPP1-EDM2 chromatin silencing regulator complex > component AIPP1/EDM3 (1); Chromatin organisation > DNA methylation > RNA-independent DNA methylation > ASI1-AIPP1-EDM2 chromatin silencing regulator complex > component EDM2 (1)

Chromatin organisation > DNA methylation > RNA-independent DNA methylation > ASI1-AIPP1-EDM2 chromatin silencing regulator complex > component ASI1/IBM2 (1):
AT5G11470

Chromatin organisation > DNA methylation > RNA-independent DNA methylation > ASI1-AIPP1-EDM2 chromatin silencing regulator complex > component AIPP1/EDM3 (1):
AT1G05970

Chromatin organisation > DNA methylation > RNA-independent DNA methylation > ASI1-AIPP1-EDM2 chromatin silencing regulator complex > component EDM2 (1):
EDM2
